Valine, leucine and isoleucine biosynthesis in unclassified Prevotellaceae (metagenomic species pangenome msp_0667)
Subsystem of Gut microbiome atlas model msp_0667, a genome-scale metabolic model of unclassified Prevotellaceae (metagenomic species pangenome msp_0667). It holds 13 reactions.
The model file names no subsystems; reactions are grouped by the subsystem or pathway that their identifiers have in BiGG, VMH, KEGG or MetaCyc, so a group may be only a fragment of its pathway.

1. rxn00735, EC 1.1.1.85
   NADH + CO2 + 2-Oxobutyrate ⇌ NAD + D-erythro-3-Methylmalate  (cytosol)

2. rxn02751
   H2O + Citraconate ⇌ D-erythro-3-Methylmalate  (cytosol)

3. 3-Carboxy-3-hydroxy-4-methylpentanoate 3-methyl-2-oxobutanoate-lyase, EC 2.3.3.13, 4.1.3.12
   H2O + Acetyl-CoA + 3-Methyl-2-oxobutanoate → CoA + H+ + 2-Isopropylmalate  (cytosol)

4. 2-Isopropylmalate hydro-lyase, EC 4.2.1.33
   2-Isopropylmalate ⇌ H2O + 2-Isopropylmaleate  (cytosol)

5. 3-Isopropylmalate hydro-lyase, EC 4.2.1.33
   3-Isopropylmalate ⇌ H2O + 2-Isopropylmaleate  (cytosol)

6. 3-Isopropylmalate:NAD+ oxidoreductase, EC 1.1.1.85
   NAD + 3-Isopropylmalate ⇌ NADH + H+ + 2-isopropyl-3-oxosuccinate  (cytosol)

7. (R)-2,3-Dihydroxy-3-methylbutanoate:NADP+ oxidoreductase, EC 1.1.1.86
   NADPH + H+ + 2-Oxo-3-hydroxyisovalerate → NADP + 2,3-Dihydroxy-isovalerate  (cytosol)

8. rxn05109, EC 2.3.3.-, 2.3.1.182
   H2O + Pyruvate + Acetyl-CoA → CoA + H+ + D-Citramalate  (cytosol)

9. (R)-2-Methylmalate hydro-lyase, EC 4.2.1.35
   D-Citramalate ⇌ H2O + Citraconate  (cytosol)

10. 2-aceto-2-hydroxybutanoate synthase, EC 4.1.3.18
   Pyruvate + H+ + 2-Oxobutyrate → CO2 + 2-Aceto-2-hydroxybutanoate  (cytosol)

11. (S)-2-Aceto-2-hydroxybutanoate:NADP+ oxidoreductase (isomerizing), EC 1.1.1.86, 5.4.99.3
   2-Aceto-2-hydroxybutanoate ⇌ (R)-3-Hydroxy-3-methyl-2-oxopentanoate  (cytosol)

12. (R)-2,3-Dihydroxy-3-methylpentanoate:NADP+ oxidoreductase, EC 1.1.1.86
   NADPH + H+ + (R)-3-Hydroxy-3-methyl-2-oxopentanoate → NADP + 2,3-Dihydroxy-3-methylvalerate  (cytosol)

13. (R)-2,3-Dihydroxy-3-methylpentanoate hydro-lyase, EC 4.2.1.9
   2,3-Dihydroxy-3-methylvalerate → H2O + 3MOP  (cytosol)